Fatty Acid Metabolism in Rheinheimera salexigens KH87
Subsystem of EMBL GEMs Rheinheimera salexigens KH87, a genome-scale metabolic model of Rheinheimera salexigens KH87. It holds 6 reactions and 5 genes.
The model file names no subsystems; reactions are grouped by the subsystem or pathway that their identifiers have in BiGG, VMH, KEGG or MetaCyc, so a group may be only a fragment of its pathway.

reaction | equation | compartment | EC | gene rule | PMID
Palmitoyl CoA desaturase  n C160CoA   n C161CoA | H+ + NADPH + O2 + Palmitoyl-CoA (n-C16:0CoA) -> 2 H2O + Hexadecenoyl-CoA (n-C16:1CoA) + NADP+ | cytosol | 1.14.19.1 | WP_070047738.1 | -
Stearoyl CoA desaturase  n C180CoA   n C181CoA | H+ + NADPH + O2 + Stearoyl-CoA (n-C18:0CoA) -> 2 H2O + NADP+ + Octadecenoyl-CoA (n-C18:1CoA) | cytosol | 1.14.19.1 | WP_070047738.1 | -
Fatty acid oxidation (tetradecanoate) | ATP + 7 CoA + 6 FAD + 6 H2O + 6 NAD+ + Tetradecanoate (n-C14:0) -> 7 Acetyl-CoA + AMP + 6 FADH2 + 6 H+ + 6 NADH + Diphosphate | cytosol | - | WP_070047869.1 and WP_070047870.1 and WP_070048927.1 and WP_070050000.1 | -
Fatty acid oxidation (n-C16:0) | ATP + 8 CoA + 7 FAD + 7 H2O + Hexadecanoate (n-C16:0) + 7 NAD+ -> 8 Acetyl-CoA + AMP + 7 FADH2 + 7 H+ + 7 NADH + Diphosphate | cytosol | - | WP_070047869.1 and WP_070047870.1 and WP_070048927.1 and WP_070050000.1 | -
Fatty acid oxidation (octadecanoate) | ATP + 9 CoA + 8 FAD + 8 H2O + 8 NAD+ + Octadecanoate (n-C18:0) -> 9 Acetyl-CoA + AMP + 8 FADH2 + 8 H+ + 8 NADH + Diphosphate | cytosol | - | WP_070047869.1 and WP_070047870.1 and WP_070048927.1 and WP_070050000.1 | -
PLCD | H2O + Phosphatidyl 1D myo inositol -> 1,2-Diacyl-sn-glycerol (dihexadecanoyl, n-C16:0) + H+ + 1D-myo-Inositol 1-phosphate | cytosol | - | - | -